Oxidoreductases: acting on the aldehyde or oxo group of donors (EC 1.2) in the metabolic network rhea_LACPL of Lactiplantibacillus plantarum (strain ATCC BAA-793 / NCIMB 8826 / WCFS1) (Lactobacillus plantarum)

- pyruvate oxidase: CO2 + acetyl phosphate + H2O2 <=> H(+) + pyruvate + O2 + phosphate [generic compartment 1]. Genes: lp_3589. EC 1.2.3.3
- N-acetyl-gamma-glutamyl-phosphate reductase: N-acetyl-L-glutamate 5-semialdehyde + NADP(+) + phosphate <=> NADPH + N-acetyl-L-glutamyl 5-phosphate + H(+) [generic compartment 1]. Genes: argC1 or argC. EC 1.2.1.38
- glutamate-5-semialdehyde dehydrogenase: L-glutamate 5-semialdehyde + NADP(+) + phosphate <=> L-glutamyl 5-phosphate + NADPH + H(+) [generic compartment 1]. Genes: lp_0017. EC 1.2.1.41
